AGORA2 Lysinibacillus sphaericus OT4b25: CoA synthesis
Organism: Lysinibacillus sphaericus OT4b25
10 reactions and 12 genes.
Reactions are grouped by the subsystem they have in other AGORA2 strains.

reaction | equation | compartment | EC | gene rule | PMID
acyl-carrier protein synthase | apoprotein + CoA → acyl carrier protein + H+ + adenosine 3,5-bismonophosphate(4-) | cytoplasm | 2.7.8.7 | Lysinibacillus_sphaericus_OT4b25__.RAST.CDS.1061 | -
3-methyl-2-oxobutanoate hydroxymethyltransferase | 3-methyl-2-oxobutanoate + H2O + 5,10-Methylenetetrahydrofolate → 2-Dehydropantoate + 5,6,7,8-Tetrahydrofolate | cytoplasm | 2.1.2.11 | Lysinibacillus_sphaericus_OT4b25__.RAST.CDS.3875 | -
2 dehydropantoate 2 reductase | 2-Dehydropantoate + H+ + NADPH ⇌ NADP+ + (R)-Pantoate | cytoplasm | 1.1.1.169 | Lysinibacillus_sphaericus_OT4b25__.RAST.CDS.2480 or Lysinibacillus_sphaericus_OT4b25__.RAST.CDS.4432 | -
pantothenate synthase | beta-alanine + ATP + (R)-Pantoate → AMP + H+ + (R)-Pantothenate + Diphosphate | cytoplasm | 6.3.2.1 | Lysinibacillus_sphaericus_OT4b25__.RAST.CDS.3874 | -
Pantothenate Kinase | ATP + (R)-Pantothenate → D-4-Phosphopantothenate + ADP + H+ | cytoplasm | 2.7.1.33 | Lysinibacillus_sphaericus_OT4b25__.RAST.CDS.500 or Lysinibacillus_sphaericus_OT4b25__.RAST.CDS.3703 or Lysinibacillus_sphaericus_OT4b25__.RAST.CDS.3704 | -
Phosphopantothenate-Cysteine Ligase | D-4-Phosphopantothenate + ATP + L-cysteine → N-((R)-4-Phosphopantothenoyl)-L-cysteine + AMP + H+ + Diphosphate | cytoplasm | 6.3.2.-, 6.3.2.5 | Lysinibacillus_sphaericus_OT4b25__.RAST.CDS.4372 or Lysinibacillus_sphaericus_OT4b25__.RAST.CDS.3671 | -
Phosphopantothenoylcysteine Decarboxylase | N-((R)-4-Phosphopantothenoyl)-L-cysteine + H+ → CO2 + Pantetheine 4-phosphate | cytoplasm | 4.1.1.36 | (Lysinibacillus_sphaericus_OT4b25__.RAST.CDS.3671 or Lysinibacillus_sphaericus_OT4b25__.RAST.CDS.4372) and Lysinibacillus_sphaericus_OT4b25__.RAST.CDS.4372 | -
Phosphopantetheine Adenylyltransferase (Ec 2.7.7.3) | ATP + H+ + Pantetheine 4-phosphate → Dephospho-CoA + Diphosphate | cytoplasm | - | Lysinibacillus_sphaericus_OT4b25__.RAST.CDS.4440 | -
Dephospho Coenzyme A Kinase | ATP + Dephospho-CoA → ADP + CoA + H+ | cytoplasm | 2.7.1.24 | Lysinibacillus_sphaericus_OT4b25__.RAST.CDS.1765 | -
(R)-4-Phosphopantothenate:L-Cysteine Ligase Ec:6.3.2.5 | D-4-Phosphopantothenate + CTP + L-cysteine → N-((R)-4-Phosphopantothenoyl)-L-cysteine + CMP + H+ + Diphosphate | cytoplasm | 6.3.2.5 | Lysinibacillus_sphaericus_OT4b25__.RAST.CDS.4372 or Lysinibacillus_sphaericus_OT4b25__.RAST.CDS.3671 | -

Genes: Lysinibacillus_sphaericus_OT4b25__.RAST.CDS.1061, Lysinibacillus_sphaericus_OT4b25__.RAST.CDS.1765, Lysinibacillus_sphaericus_OT4b25__.RAST.CDS.2480, Lysinibacillus_sphaericus_OT4b25__.RAST.CDS.4432, Lysinibacillus_sphaericus_OT4b25__.RAST.CDS.3875, Lysinibacillus_sphaericus_OT4b25__.RAST.CDS.3874, Lysinibacillus_sphaericus_OT4b25__.RAST.CDS.500, Lysinibacillus_sphaericus_OT4b25__.RAST.CDS.3703, Lysinibacillus_sphaericus_OT4b25__.RAST.CDS.3704, Lysinibacillus_sphaericus_OT4b25__.RAST.CDS.3671, Lysinibacillus_sphaericus_OT4b25__.RAST.CDS.4372, Lysinibacillus_sphaericus_OT4b25__.RAST.CDS.4440